Signal regulatory protein family interactions

Organism: Mus musculus
Source: Reactome R-MMU-391160

Inferred computationally, by protein orthology, from the curated human pathway; names of forms and residue numbers follow that pathway's proteins.

References, PMID: 12023008, 11792697, 19144521, 16691243, 16339511

Part of: Cell-Cell communication

Steps (the source gives no order; links and order are inferred where one step's product is used by another):

Step 1. p-4Y-SIRPA:CD47 binds SKAP2
Equation: p-Y429,Y453,Y470,Y496-SIRPA:CD47 [plasma membrane] + SKAP2 [cytosol] -> p-Y429,Y453,Y470,Y496-SIRPA:CD47:SKAP2 [plasma membrane]
Where:
  p-Y429,Y453,Y470,Y496-SIRPA:CD47 = complex of phospho-Sirpa, CD47
  phospho-Sirpa: with O4'-phospho-L-tyrosine at 429, O4'-phospho-L-tyrosine at 453, O4'-phospho-L-tyrosine at 470, O4'-phospho-L-tyrosine at 496
  p-Y429,Y453,Y470,Y496-SIRPA:CD47:SKAP2 = complex of p-Y429,Y453,Y470,Y496-SIRPA:CD47, SKAP2
References, PMID: 10469599
Followed by: step 2

Step 2. p-4Y-SIRPA:CD47:SKAP2 binds FYB
Equation: Fyb1 [cytosol] + p-Y429,Y453,Y470,Y496-SIRPA:CD47:SKAP2 [plasma membrane] -> p-Y429,Y453,Y470,Y496y-SIRPA:CD47:SKAP2:FYB [plasma membrane]
Where:
  p-Y429,Y453,Y470,Y496y-SIRPA:CD47:SKAP2:FYB = complex of Fyb1, p-Y429,Y453,Y470,Y496-SIRPA:CD47:SKAP2
References, PMID: 12023008, 10469599

Step 3. SIRP alpha binds CD47
Equation: CD47 + SIRPA -> SIRPA:CD47
Compartment: plasma membrane
Where:
  SIRPA:CD47 = complex of CD47, SIRPA
References, PMID: 10572074, 18657508, 17369261, 17070842, 19628875

Step 4. p-4Y-SIRPA:CD47 binds PTK2B
Equation: p-Y429,Y453,Y470,Y496-SIRPA:CD47 [plasma membrane] + PTK2B [cytosol] -> p-Y428,Y452,Y469,Y495-SIRPA:CD47:PTK2B [plasma membrane]
Where:
  p-Y428,Y452,Y469,Y495-SIRPA:CD47:PTK2B = complex of p-Y429,Y453,Y470,Y496-SIRPA:CD47, PTK2B
References, PMID: 12023008, 10469599

Step 5. SIRPA binds SFTPA oligomer, SFTPD oligomer
Equation: SIRPA [plasma membrane] + SFTPA oligomer, SFTPD oligomer [extracellular region] -> SIRPA:SFTPA oligomer, SFTPD oligomer [plasma membrane]
Where:
  SFTPA oligomer, SFTPD oligomer = any of SFTPA oligomer, SFTPD oligomer
  SIRPA:SFTPA oligomer, SFTPD oligomer = complex of SFTPA oligomer, SFTPD oligomer, SIRPA
References, PMID: 14531999, 16213021

Step 6. SIRP beta binds TYROBP
Equation: Sirpa(30-398) + Dap12 (Tyrobp) -> SIRPB1:TYROBP
Compartment: plasma membrane
Where:
  SIRPB1:TYROBP = complex of Sirpa(30-398), Dap12 (Tyrobp)
References, PMID: 10604985, 10940905, 16691243
Follows, from another pathway: Dimerization of DAP12 (in DAP12 interactions)

Step 7. p-4Y-SIRPA:CD47 binds GRB2-1
Equation: p-Y429,Y453,Y470,Y496-SIRPA:CD47 [plasma membrane] + GRB2-1 [cytosol] -> p-Y428,Y452,Y469,Y495-SIRPA:CD47:GRB2-1 [plasma membrane]
Where:
  p-Y428,Y452,Y469,Y495-SIRPA:CD47:GRB2-1 = complex of p-Y429,Y453,Y470,Y496-SIRPA:CD47, GRB2-1
References, PMID: 9062191

Step 8. SIRP gamma binds CD47
Equation: CD47 + Sirpa(29-387) -> CD47-binding SIRPs:CD47
Compartment: plasma membrane
Where:
  CD47-binding SIRPs:CD47 = complex of CD47, Sirpa(29-387)
References, PMID: 10572074, 15294972, 15383453, 16691243

Genes (7): Cd47, Fyb1, Grb2, Ptk2b, Sirpa, Skap2, Tyrobp